Organism: Selaginella moellendorffii
Source: MapMan bin assignment (PLAZA 5.0)

Genes assigned to this bin (2):
- SMO145G0216
- SMO331G0038

MapMan bin: Photosynthesis > calvin cycle > ribulose-1,5-bisphosphat carboxylase/oxygenase (RuBisCo) activity > RuBisCo assembly > CPN60 chaperonin heterodimer > subunit alpha
Identifier: 1.2.1.2.1.1
Parent bin: Photosynthesis > calvin cycle > ribulose-1,5-bisphosphat carboxylase/oxygenase (RuBisCo) activity > RuBisCo assembly > CPN60 chaperonin heterodimer
